Organism: Triticum dicoccoides
Source: MapMan bin assignment (PLAZA 5.0)

Ribosomal protein S6 (4):
LOC119362388 LOC119285614 LOC119296237 LOC119353268

S6K-dependent protein translation regulator (6):
TRIDC4AG008670, LOC119355511, TRIDC7AG043810, LOC119364659, TRIDC7BG035090, LOC119293806

MapMan bin: Multi-process regulation > TOR (Target Of Rapamycin) signalling > TOR kinase substrates
Identifier: 27.10.2
Parent bin: Multi-process regulation > TOR (Target Of Rapamycin) signalling
Child terms with annotated genes: Multi-process regulation > TOR (Target Of Rapamycin) signalling > TOR kinase substrates > TOR-dependent ribosomal protein S6 kinase (S6K) (4); Multi-process regulation > TOR (Target Of Rapamycin) signalling > TOR kinase substrates > S6K-dependent protein translation regulator (MRF) (6)
